Organism: Piprites chloris. Proteins placed by automatic annotation (unreviewed entries).

Member: heparosan-N-sulfate-glucuronate 5-epimerase (EC 5.1.3.17). Genes: Glce (PIPCHL_R07588, A0A7L0JFH2)
  [heparosan-N-sulfate](n) = [heparan-N-sulfate](n) [RHEA:20197]
Member: [heparan sulfate]-glucosamine N-sulfotransferase (EC 2.8.2.8). Genes: Ndst1 (PIPCHL_R09128, A0A7L0IJD9)
  alpha-D-glucosaminyl-[heparan sulfate](n) + 3'-phosphoadenylyl sulfate = N-sulfo-alpha-D-glucosaminyl-[heparan sulfate](n) + adenosine 3',5'-bisphosphate + 2 H(+) [RHEA:21980]
Other members. Genes: Ndst2 (PIPCHL_R14348, A0A7L0J5L1), Ndst4 (PIPCHL_R13182, A0A7L0JAB3)

Pathway: heparin biosynthesis (glycan metabolism) in Piprites chloris.
